A KEGG organism pathway
Organism: Microbulbifer variabilis (Prokaryotes > Bacteria > other Gammaproteobacteria > Microbulbifer)
Projected from a reference pathway through KEGG orthologs, so not all of it need apply to this organism.
Only part of this genome's gene assignments is listed here.

[Reactions]
UDP-glucose => UDP-6-sulfoquinovose. UDP-glucose + Sulfite <=> UDP-6-sulfoquinovose + H2O (R05775, EC 3.13.1.1). Catalysed by UDP-sulfoquinovose synthase: MJO52_04895, MJO52_13110.
(2R)-3-Sulfolactate <=> 3-Sulfopyruvate. (2R)-3-Sulfolactate + NAD+ <=> 3-Sulfopyruvate + NADH + H+ (R07136, EC 1.1.1.37). Catalysed by malate dehydrogenase: MJO52_11620.

The pathway described above: Sulfoquinovose metabolism - Microbulbifer variabilis
KEGG pathway mvb00566
